Predicted complex BOLA3-FAHD2A-FAHD2B-NUDT6
Organism: Homo sapiens
Complex Portal accession: CPX-24798

Components:
- NUDT6 (Nudix hydrolase 6, UniProt P53370)
- BOLA3 (BolA-like protein 3, UniProt Q53S33)
- FAHD2B (Oxaloacetate tautomerase FAHD2B, mitochondrial, UniProt Q6P2I3)
- FAHD2A (Oxaloacetate tautomerase FAHD2A, mitochondrial, UniProt Q96GK7)

hu.MAP: huMAP3_13349.1
Evidence: machine learning method evidence used in automatic assertion (ECO:0008004)